Exchange and demand reactions in Staphylothermus marinus F1
Subsystem of KBase model GCF_000015945.1, a genome-scale metabolic model of Staphylothermus marinus F1. It holds 68 reactions.

Boundary reactions, extracellular space, leaves the system: CO2; Gly-Gln; methanesulfonate; Vitamin B12r; ethanesulfonate; Gly-Tyr; Gly-Phe; N2; Amylotriose; ala-L-asp-L; Thyminose; Gly-Cys; Isethionate; ala-L-glu-L; Gly-Leu; Nitrate; Thiamin; Hg2+; gly-glu-L; met-L-ala-L; Maltose; gly-asn-L; MOPS; Sulfoacetate; Ala-His; hexanesulfonate; butanesulfonate; Gly-Met; Taurine; Cys-Gly; Maltohexaose; ala-L-Thr-L; Fe(III)dicitrate; D-Ribose; L-Cysteate; Cd2+; Cbl; L-alanylglycine; Ala-Leu; gly-pro-L; Ala-Gln; L-Glutamate; gly-asp-L; PPi; L-Arabinose; Pb; Citrate; Vitamin B12.

Boundary reactions, extracellular space, both ways: Fe2+; Co2+; Zn2+; Mg; Cl-; Mn2+; fe3; D-Glucose; NH3; Na+; Phosphate; Ca2+; K+; O2; H+; H2O; Cu2+; Sulfate.

Boundary reactions, cytosol, leaves the system: glycogen(n-1); Biomass.